Glutathione biosynthesis in Nitrosococcus halophilus Nc 4

Class: Sulfur metabolism. Proteins placed by automatic annotation (unreviewed entries).

Sub-pathway: glutathione from L-cysteine and L-glutamate
Step 1 of 2: glutamate--cysteine ligase (EC 6.3.2.2). Genes: gshA (Nhal_3173, D5BZX8)
  L-cysteine + L-glutamate + ATP = gamma-L-glutamyl-L-cysteine + ADP + phosphate + H(+) [RHEA:13285]
Step 2 of 2: glutathione synthase (EC 6.3.2.3). Genes: gshB (Nhal_0215, D5BUL9)
  gamma-L-glutamyl-L-cysteine + glycine + ATP = glutathione + ADP + phosphate + H(+) [RHEA:13557]
